Glutathione metabolism in Geobacillus stearothermophilus ATCC 7953
Subsystem of AGORA2 Geobacillus stearothermophilus ATCC 7953, a genome-scale metabolic model of Geobacillus stearothermophilus ATCC 7953, version 2.01. It holds 5 reactions and 6 genes.
Reactions are grouped by the subsystem they have in other AGORA2 strains.

1. Alanyl Aminopeptidase (Cys-Gly), EC 3.4.11.1, 3.4.11.2, 3.4.11.23, 3.4.13.-, 3.4.13.18
   L-cysteinylglycine + H2O -> L-cysteine + Glycine  (cytoplasm)
   Genes: g.241233.CDS.2728 or g.241233.CDS.2082 or g.241233.CDS.2801 or g.241233.CDS.2397
   Rhea 28786; KEGG R00899; MetaNetX MNXR95828

2. 5-Oxoproline Amidohydrolase (ATP-Hydrolysing) (Ir), EC 3.5.2.9
   5-oxoprolinate + ATP + 2 H2O -> ADP + L-glutamate + H+ + phosphate  (cytoplasm)
   Genes: g.241233.CDS.1104
   MetaNetX MNXR33124

3. (5-Glutamyl)-peptide:amino-acid 5-glutamyltransferase, EC 2.3.2.2
   L-3-Cyanoalanine + L-glutamate + H+ <-> gamma-Glutamyl-beta-cyanoalanine + H2O  (cytoplasm)
   Genes: g.241233.CDS.375
   MetaNetX MNXR74185

4. (5-Glutamyl)-peptide:amino-acid 5-glutamyltransferase, EC 2.3.2.2
   L-3-Cyanoalanine + L-glutamate + 2 H+ -> gamma-Glutamyl-3-aminopropiononitrile + CO2 + H2O  (cytoplasm)
   Genes: g.241233.CDS.375
   MetaNetX MNXR79647

5. Gamma-glutamyltransferase, EC 2.3.2.2
   L-cysteinylglycine + L-glutamate -> Reduced glutathione + H2O  (cytoplasm)
   Genes: g.241233.CDS.375
   MetaNetX MNXR31648